A KEGG organism pathway
Organism: Acinetobacter nosocomialis (Prokaryotes > Bacteria > other Gammaproteobacteria > Acinetobacter)
The steps and any description are KEGG's general ones. This genome's genes are matched to them by orthology.

Reaction sequence 1 (genes listed for only part of it):
1. D-Glucose 1-phosphate => dTDP-glucose. dTTP + D-Glucose 1-phosphate <=> Diphosphate + dTDP-glucose (R02328, EC 2.7.7.24). Catalysed by glucose-1-phosphate thymidylyltransferase: RR32_17770.
2. dTDP-glucose => dTDP-4-oxo-6-deoxy-D-glucose. dTDP-glucose <=> dTDP-4-oxo-6-deoxy-D-glucose + H2O (R06513, EC 4.2.1.46). Catalysed by dTDP-glucose 4,6-dehydratase: RR32_17775.
3. dTDP-4-oxo-6-deoxy-D-glucose => dTDP-4-dehydro-beta-L-rhamnose. Reaction R06514. No gene is listed for this step.
4. dTDP-4-dehydro-beta-L-rhamnose => dTDP-L-rhamnose. Reaction R02777. No gene is listed for this step.

The pathway described above: Polyketide sugar unit biosynthesis - Acinetobacter nosocomialis
KEGG pathway ano00523
Class: Metabolism > Metabolism of terpenoids and polyketides
